Organism: Miscanthus sinensis
Source: MapMan bin assignment (PLAZA 5.0)

Genes assigned to this bin (8):
Misin17G040500, Misin16G023000, Misin03G058500, Misin17G178100, Misin05G345700, Misin16G168500, Misin06G314700, MisinT006600

MapMan bin: Cytoskeleton organisation > microfilament network > actin-membrane compartment interaction > NET-type actin-membrane nexus protein families > actin-binding protein (NET2)
Identifier: 20.2.5.1.2
Parent bin: Cytoskeleton organisation > microfilament network > actin-membrane compartment interaction > NET-type actin-membrane nexus protein families
